A KEGG organism pathway
Organism: Magnetovirga frankeli (Prokaryotes > Bacteria > other Gammaproteobacteria > Magnetovirga)
Projected from a reference pathway through KEGG orthologs, so not all of it need apply to this organism.
Only part of this genome's gene assignments is listed here.

Genes:
  ffs (D5125_01305): signal recognition particle 4.5S RNA [K01983]
  secA (D5125_07065): preprotein translocase subunit SecA [K03070; EC 7.4.2.8]
  secB (D5125_11175): preprotein translocase subunit SecB [K03071]
  secE (D5125_00950): preprotein translocase subunit SecE [K03073]
  secF (D5125_02465): preprotein translocase subunit SecF [K03074]
  secG (D5125_16265): preprotein translocase subunit SecG [K03075]
  secY (D5125_11540): preprotein translocase subunit SecY [K03076]
  lepB (D5125_13930): signal peptidase I [K03100; EC 3.4.21.89]
  ffh (D5125_10460): signal recognition particle subunit SRP54 [K03106; EC 3.6.5.4]
  ftsY (D5125_09985): fused signal recognition particle receptor [K03110]
  tatA (D5125_03390): sec-independent protein translocase protein TatA [K03116]
  tatB (D5125_03385): sec-independent protein translocase protein TatB [K03117]
  tatC (D5125_03380): sec-independent protein translocase protein TatC [K03118]
  yajC (D5125_02475): preprotein translocase subunit YajC [K03210]
  yidC (D5125_07295): YidC/Oxa1 family membrane protein insertase [K03217]

Name of this pathway: Protein export - Magnetovirga frankeli
KEGG pathway mfra03060
Class: Genetic Information Processing > Folding, sorting and degradation

The protein export is the active transport of proteins from the cytoplasm to the exterior of the cell, or to the periplasmic compartment in Gram-negative bacteria. The sec dependent pathway is the general protein export system that transports newly synthesized proteins into or across the cell membrane. The translocation channel is formed from a conserved trimeric membrane protein complex, called the Sec61/SecY complex. The twin-arginine translocation (Tat) pathway is another protein transport system that transports folded proteins in bacteria, archaea, and chloroplasts. Many Tat systems comprise three functionally different membrane proteins, TatA, TatB, and TatC, but TatA and TatE seem to have overlapping functions, with TatA having by far the more important role.
